Flp/Tad pili in Pelagovum pacificum SM1903

Genome GCF_016134045.1 (Alphaproteobacteria); 10 of 12 orthologous groups present.

- CpaA, Flp/Tad pilus assembly peptidase CpaA/TadV (COG4960): I8N54_RS12585 (WP_231592745.1, 162 aa)
- CpaB, Flp/Tad pilus assembly protein CpaB/RcpC (COG3745): I8N54_RS12540 (WP_140197187.1, 284 aa)
- CpaC, Flp/Tad pilus assembly secretin CpaC/RcpA (COG4964): I8N54_RS12545 (WP_140197188.1, 481 aa)
- CpaE, Flp/Tad pilus assembly ATPase CpaE/TadZ, contains N-terminal REC/TadZ_N domain (COG4963): I8N54_RS12555 (WP_140197189.1, 415 aa)
- CpaF, Flp/Tad pilus assembly ATPase CpaF/TadA (COG4962): I8N54_RS12560 (WP_140197190.1, 492 aa)
- Flp, Flp/Tad pilus pilin protein Flp (COG3847): I8N54_RS12525 (WP_140197184.1, 61 aa), I8N54_RS12530 (WP_140197185.1, 61 aa)
- TadB, Flp/Tad pilus assembly platform protein TadB (COG4965): I8N54_RS12565 (WP_140197191.1, 322 aa)
- TadC, Flp/Tad pilus assembly platform protein TadC (COG2064): I8N54_RS20215 (WP_231592764.1, 328 aa)
- TadD, Flp/Tad pilus assembly pilotin TadD, contains TPR repeats (COG5010): I8N54_RS12575 (WP_140197193.1, 185 aa), I8N54_RS12580 (WP_140197194.1, 286 aa)
- TadE, Flp/Tad pilus assembly protein TadE/TadG (TadG includes C-terminal von Willebrand factor A (vWFA) domain) (COG4961): I8N54_RS01545 (WP_197097545.1, 136 aa), I8N54_RS03625 (WP_140193875.1, 199 aa), I8N54_RS03630 (WP_140193874.1, 177 aa), I8N54_RS03635 (WP_140193873.1, 585 aa)
Not found in this genome: RcpB (COG6008), TadF (COG6007)
